Folate polyglutamylation I

Organism: Oryza meyeriana var. granulata
Source: Plant Reactome R-OGR-1119617; GO: tetrahydrofolylpolyglutamate biosynthetic process (GO:0046901)

Inferred computationally, by protein orthology, from the curated rice pathway; names of forms and residue numbers follow that pathway's proteins.

Parent pathway: Cofactor biosyntheses

Steps, following the curated links (steps without a link are placed after those that make their inputs):

(1) Glycine hydroxymethyltransferase II
Inputs: 5,10-methylene-THF + Gly + H2O
Outputs: L-Ser + THF
Location: cytosol
Where:
  5,10-methylene-THF = (6R)-5,10-methylenetetrahydrofolic acid
  Gly = glycine zwitterion
  L-Ser = L-serine zwitterion
  THF = (6S)-5,6,7,8-tetrahydrofolate(2-)
Follows, from another pathway: dihydrofolate reductase (in Tetrahydrofolate biosynthesis I)

(2) Formate--tetrahydrofolate ligase
Inputs: THF + ATP + HCOOH
Outputs: ADP + Pi + 10-formyl-THF
Location: cytosol
Catalyst: Homologues of formate--tetrahydrofolate ligase (LOC_OS09G27420.1), formate-tetrahydrofolate ligase activity (EC 6.3.4.3)
Where:
  HCOOH = formate
  10-formyl-THF = 10-formyltetrahydrofolate(2-)
  Homologues of formate--tetrahydrofolate ligase (LOC_OS09G27420.1) = any of GrLcomp87775_c0_seq2, GrLcomp78425_c0_seq1, GrLcomp87775_c0_seq1
Follows, from another pathway: Glycine hydroxymethyltransferase (in Glycine biosynthesis I)
Leads to: step 3

(3) an N10-formyl-tetrahydrofolate+L-glutamate+ATP->an N10-formyl-tetrahydrofolate+ADP+phosphate
Inputs: an N10-formyl-tetrahydrofolate + L-Glu + ATP
Outputs: an N10-formyl-tetrahydrofolate + ADP + Pi
Location: cytosol
Catalyst: tetrahydrofolate synthase, tetrahydrofolylpolyglutamate synthase activity (EC 6.3.2.17)
Where:
  L-Glu = L-glutamate(1-)
  tetrahydrofolate synthase = any of Homologues of folylpolyglutamate synthetase (LOC_OS10G35940.1), Homologues of Mur ligase family protein (LOC_OS12G42870.1), Homologues of Mur ligase family protein (LOC_OS10G40130.1)
  Homologues of folylpolyglutamate synthetase (LOC_OS10G35940.1) = any of GrLcomp105515_c1_seq16, GrLcomp101103_c0_seq6, GrLcomp101103_c0_seq4, GrLcomp105515_c1_seq11, GrLcomp101103_c0_seq8, GrLcomp105515_c1_seq9, GrLcomp105515_c1_seq2, GrLcomp105515_c1_seq10, GrLcomp105515_c1_seq15, GrLcomp105515_c1_seq6, GrLcomp101103_c0_seq3, GrLcomp101103_c0_seq2, GrLcomp105515_c1_seq24, GrLcomp101103_c0_seq1, GrLcomp105515_c1_seq13, GrLcomp105515_c1_seq5, GrLcomp105515_c1_seq23, GrLcomp105515_c1_seq4, GrLcomp105515_c1_seq17, GrLcomp105515_c1_seq12
  Homologues of Mur ligase family protein (LOC_OS12G42870.1) = any of GrLcomp102896_c0_seq1, GrLcomp105590_c0_seq3, GrLcomp105590_c0_seq1
  Homologues of Mur ligase family protein (LOC_OS10G40130.1) = any of GrLcomp76823_c0_seq1, GrLcomp88904_c0_seq1, GrLcomp76067_c0_seq1, GrLcomp76823_c0_seq2, GrLcomp76067_c0_seq2

(4) folylpolyglutamate synthetase
Inputs: ATP + a tetrahydrofolate polyglutamate + L-Glu
Outputs: ADP + Pi + a tetrahydrofolate polyglutamate
Location: cytosol
Catalyst: tetrahydrofolate synthase, tetrahydrofolylpolyglutamate synthase activity (EC 6.3.2.17)
Follows, from another pathway: Glycine hydroxymethyltransferase (in Glycine biosynthesis I); dihydrofolate reductase (in Tetrahydrofolate biosynthesis I)

(5) a 5,10-methylene-tetrahydrofolate+L-glutamate+ATP->a 5,10-methylene-tetrahydrofolate+phosphate+ADP
Inputs: 5,10-methylenetetrahydrofolate(2-) + L-Glu + ATP
Outputs: 5,10-methylenetetrahydrofolate(2-) + Pi + ADP
Location: cytosol
Catalyst: tetrahydrofolate synthase, tetrahydrofolylpolyglutamate synthase activity (EC 6.3.2.17)
Where:
  5,10-methylenetetrahydrofolate(2-) = (6R)-5,10-methylenetetrahydrofolate(2-)
Follows, from another pathway: Glycine hydroxymethyltransferase (in Glycine biosynthesis I)

Genes (31): GrLcomp101103_c0_seq1, GrLcomp101103_c0_seq2, GrLcomp101103_c0_seq3, GrLcomp101103_c0_seq4, GrLcomp101103_c0_seq6, GrLcomp101103_c0_seq8, GrLcomp102896_c0_seq1, GrLcomp105515_c1_seq10, GrLcomp105515_c1_seq11, GrLcomp105515_c1_seq12, GrLcomp105515_c1_seq13, GrLcomp105515_c1_seq15, GrLcomp105515_c1_seq16, GrLcomp105515_c1_seq17, GrLcomp105515_c1_seq2, GrLcomp105515_c1_seq23, GrLcomp105515_c1_seq24, GrLcomp105515_c1_seq4, GrLcomp105515_c1_seq5, GrLcomp105515_c1_seq6, GrLcomp105515_c1_seq9, GrLcomp105590_c0_seq1, GrLcomp105590_c0_seq3, GrLcomp76067_c0_seq1, GrLcomp76067_c0_seq2, GrLcomp76823_c0_seq1, GrLcomp76823_c0_seq2, GrLcomp78425_c0_seq1, GrLcomp87775_c0_seq1, GrLcomp87775_c0_seq2, GrLcomp88904_c0_seq1